# Valine, leucine and isoleucine degradation - Sulfurospirillum sp. 1612
KEGG pathway sulu00280
Organism: Sulfurospirillum sp. 1612 (Prokaryotes > Bacteria > Campylobacterota > Sulfurospirillum)
The steps and any description are KEGG's general ones. This genome's genes are matched to them by orthology.
Only part of this genome's gene assignments is listed here.
Class: Metabolism > Amino acid metabolism

## Reactions
* Enzyme N6-(dihydrolipoyl)lysine => Enzyme N6-(lipoyl)lysine. Enzyme N6-(dihydrolipoyl)lysine + NAD+ <=> Enzyme N6-(lipoyl)lysine + NADH + H+ (R07618, EC 1.8.1.4). Catalysed by dihydrolipoyl dehydrogenase: lpdA (SFB89_09105).
* L-3-Aminoisobutanoate <=> (S)-Methylmalonate semialdehyde. L-3-Aminoisobutanoate + 2-Oxoglutarate <=> (S)-Methylmalonate semialdehyde + L-Glutamate (R04188, EC 2.6.1.22). Catalysed by 4-aminobutyrate aminotransferase / (S)-3-amino-2-methylpropionate transaminase / 5-aminovalerate transaminase: gabT (SFB89_06645).
